MapMan bin: Coenzyme metabolism > tetrahydrofolate metabolism > dihydrofolate synthetase
Species: Tarenaya hassleriana
Database: MapMan bin assignment (PLAZA 5.0)
Identifier: 7.5.4
Parent bin: Coenzyme metabolism > tetrahydrofolate metabolism

Genes assigned to this bin (1):
- THA.LOC104813180
